L-proline biosynthesis in Brevibacterium antiquum

Class: Amino-acid biosynthesis. Proteins placed by automatic annotation (unreviewed entries).

Sub-pathway: L-glutamate 5-semialdehyde from L-glutamate
Step 1 of 2: glutamate 5-kinase (EC 2.7.2.11). Genes: proB (BANT10_02370, A0A2H1JTV4)
  L-glutamate + ATP = L-glutamyl 5-phosphate + ADP [RHEA:14877]
Step 2 of 2: glutamate-5-semialdehyde dehydrogenase (EC 1.2.1.41). Genes: proA (BANT10_02369, A0A2H1JUG9)
  L-glutamate 5-semialdehyde + phosphate + NADP(+) = L-glutamyl 5-phosphate + NADPH + H(+) [RHEA:19541]

Sub-pathway: L-proline from L-glutamate 5-semialdehyde
Step 1 of 1: pyrroline-5-carboxylate reductase (EC 1.5.1.2). Genes: proC (BANT10_02767, A0A2H1K7N4)
  L-proline + NAD(+) = (S)-1-pyrroline-5-carboxylate + NADH + 2 H(+) [RHEA:14105]
  L-proline + NADP(+) = (S)-1-pyrroline-5-carboxylate + NADPH + 2 H(+) [RHEA:14109]
